Tetrahydrofolate interconversion in Genlisea aurea

Class: One-carbon metabolism. Proteins placed by automatic annotation (unreviewed entries).

Member: glycine hydroxymethyltransferase (EC 2.1.2.1). Genes: M569_15761 (S8BXF1), M569_11404 (S8CFW3), M569_01506 (S8EBD4)
  (6R)-5,10-methylene-5,6,7,8-tetrahydrofolate + glycine + H2O = (6S)-5,6,7,8-tetrahydrofolate + L-serine [RHEA:15481]
Member: methylenetetrahydrofolate reductase (NADH) (EC 1.5.1.54); methylenetetrahydrofolate reductase [NAD(P)H] (EC 1.5.1.20). Genes: M569_02476 (S8EHU3)
  (6S)-5-methyl-5,6,7,8-tetrahydrofolate + NAD(+) = (6R)-5,10-methylene-5,6,7,8-tetrahydrofolate + NADH + H(+) [RHEA:19821]
Other members. Genes: M569_04040 (S8EDR7)
